Flowering under drought stress

Organism: Lathyrus sativus
Source: Plant Reactome R-LST-9928785

Inferred computationally, by protein orthology, from the curated rice pathway; names of forms and residue numbers follow that pathway's proteins.

Parent pathway: Responses to stimuli: abiotic stimuli and stresses
Sub-pathways:
- Severe drought
- Mild drought

Genes (sub-pathways included) (9): gene-LATHSAT_LOCUS12767, gene-LATHSAT_LOCUS16630, gene-LATHSAT_LOCUS21260, gene-LATHSAT_LOCUS24062, gene-LATHSAT_LOCUS24497, gene-LATHSAT_LOCUS25832, gene-LATHSAT_LOCUS29595, gene-LATHSAT_LOCUS30146, gene-LATHSAT_LOCUS4833